Organism: Aquiluna borgnonia. Proteins placed by automatic annotation (unreviewed entries).

Sub-pathway: L-serine from 3-phospho-D-glycerate
Step 1 of 3: phosphoglycerate dehydrogenase (EC 1.1.1.95); 2-oxoglutarate reductase (EC 1.1.1.399). Genes: HRU87_05190 (A0A7D4Q4F6)
  (2R)-3-phosphoglycerate + NAD(+) = 3-phosphooxypyruvate + NADH + H(+) [RHEA:12641]
  (R)-2-hydroxyglutarate + NAD(+) = 2-oxoglutarate + NADH + H(+) [RHEA:49612]
Step 2 of 3: phosphoserine transaminase (EC 2.6.1.52). Genes: HRU87_01710 (A0A7D4PQ95)
  O-phospho-L-serine + 2-oxoglutarate = 3-phosphooxypyruvate + L-glutamate [RHEA:14329]
  4-(phosphooxy)-L-threonine + 2-oxoglutarate = (R)-3-hydroxy-2-oxo-4-phosphooxybutanoate + L-glutamate [RHEA:16573]
Step 3 of 3: phosphoserine phosphatase (EC 3.1.3.3). Genes: serB (HRU87_03900, A0A7D4QBK9)
  O-phospho-L-serine + H2O = L-serine + phosphate [RHEA:21208]
  O-phospho-D-serine + H2O = D-serine + phosphate [RHEA:24873]

Pathway: L-serine biosynthesis (amino-acid biosynthesis) in Aquiluna borgnonia.
